Organism: Kitasatospora setae KM-6054, genome GCF_000269985.1 (Actinomycetota); 6 of 9 orthologous groups of one pathway present.

- UbiA, 4-hydroxybenzoate polyprenyltransferase (COG0382; EC 2.5.1.39): KSE_RS16400 (WP_014136436.1, 300 aa)
- UbiD, 3-polyprenyl-4-hydroxybenzoate decarboxylase catalytic subunit (COG0043; EC 4.1.1.98): KSE_RS05105 (WP_014134205.1, 507 aa), KSE_RS16405 (WP_014136437.1, 485 aa)
- UbiX, 3-polyprenyl-4-hydroxybenzoate decarboxylase partner subunit (COG0163; EC 2.5.1.129): KSE_RS05100 (WP_014134204.1, 195 aa), KSE_RS16350 (WP_014136426.1, 225 aa)
- UbiH, 2-polyprenyl-6-methoxyphenol hydroxylase (COG0654; EC 1.14.13.240): KSE_RS00305 (WP_014133237.1, 481 aa), KSE_RS01410 (WP_014133462.1, 410 aa), KSE_RS03640 (WP_014133917.1, 482 aa), KSE_RS11270 (WP_014135431.1, 543 aa), KSE_RS19560 (WP_014137062.1, 491 aa), KSE_RS26510 (WP_014138434.1, 557 aa), KSE_RS27475 (WP_014138624.1, 417 aa), KSE_RS28835 (WP_014138895.1, 400 aa), KSE_RS28895 (WP_014138907.1, 508 aa), KSE_RS29260 (WP_014138978.1, 542 aa), KSE_RS35645 (WP_014140254.1, 430 aa), KSE_RS35810 (WP_033258310.1, 552 aa), KSE_RS36165 (WP_014140359.1, 451 aa), KSE_RS37180 (WP_014140563.1, 426 aa), KSE_RS46120 (WP_014140568.1, 472 aa)
- AarF, Probable protein kinase of UbiI (COG0661): KSE_RS24170 (WP_033259815.1, 446 aa)
- UbiG, 2-polyprenyl-6-hydroxyphenol methylase (COG2227; EC 2.1.1.222): KSE_RS01520 (WP_014133485.1, 264 aa), KSE_RS06300 (WP_269450333.1, 225 aa), KSE_RS10515 (WP_033258106.1, 250 aa), KSE_RS10870 (WP_033258113.1, 236 aa), KSE_RS13015 (WP_014135776.1, 535 aa), KSE_RS16500 (WP_014136457.1, 306 aa), KSE_RS33920 (WP_033260190.1, 267 aa), KSE_RS35460 (WP_033257879.1, 223 aa), KSE_RS37270 (WP_014140581.1, 259 aa)
Not found in this genome: UbiC (COG3161), COQ7 (COG2941), COQ4 (COG5031)

Pathway or system: Ubiquinone biosynthesis.
